Acarbose and validamycin biosynthesis - Erythrobacteraceae bacterium WH01K
KEGG pathway ebk00525
Organism: Erythrobacteraceae bacterium WH01K (Prokaryotes > Bacteria > Alphaproteobacteria > unclassified Erythrobacteraceae)
Derived from the reference map by orthology, which does not show that the pathway is active here.
Only part of this genome's gene assignments is listed here.
Class: Metabolism > Biosynthesis of other secondary metabolites

## Reactions
  D-Glucose 1-phosphate => dTDP-glucose. dTTP + D-Glucose 1-phosphate <=> Diphosphate + dTDP-glucose (R02328, EC 2.7.7.24). Catalysed by glucose-1-phosphate thymidylyltransferase: rfbA (PF049_02185).
  dTDP-glucose => dTDP-4-oxo-6-deoxy-D-glucose. dTDP-glucose <=> dTDP-4-oxo-6-deoxy-D-glucose + H2O (R06513, EC 4.2.1.46). Catalysed by dTDP-glucose 4,6-dehydratase: rfbB (PF049_01715).
